Pathway: Mitophagy - yeast - Histoplasma mississippiense
KEGG pathway aje04139
Organism: Histoplasma mississippiense (Eukaryotes > Fungi > Ascomycetes > Eurotiomycetes)
Derived from the reference map by orthology, which does not show that the pathway is active here.
Class: Cellular Processes > Transport and catabolism

## Interactions and regulation (reference wiring, genes placed by orthology)
- Key: -> activation, -| inhibition, => induced expression, =| repressed expression, --- binding, -+- dissociation, ..> indirect effect, -/- lost interaction, ... state change.
- Sirolimus (JAN/USAN/INN) is linked to HCAG_08094 [MTOR] (relation type not given)
- HCAG_08094 [MTOR] -> the complex of HCAG_01311 [SNRPD3] + HCAG_02842 [SIN3A]
- HCAG_05313 [WSC] -> HCAG_02636 [PRKCA] (indirect effect)
- HCAG_00732 [SSK1] -> HCAG_02220 [PBS2] (indirect effect)
- HCAG_02220 [PBS2] -> HCAG_03260 [P38]/HCAG_05236 [P38]/HCAG_08451 [P38] (phosphorylation)
- HCAG_03260 [P38]/HCAG_05236 [P38]/HCAG_08451 [P38] -> HCAG_02763 [CSNK2A]/HCAG_03345 [CSNK2B]/HCAG_08946 [CSNK2B] (indirect effect)
- HCAG_00181 [MKK1_2] -> HCAG_06189 [MAPK7] (phosphorylation)
- HCAG_05966 [FIS1] -> HCAG_01882 [DNM1L]
- HCAG_01882 [DNM1L] -> HCAG_00016 [ATG11]
- the complex of HCAG_01339 [MDM34] + HCAG_02501 [MDM10] + HCAG_02385 [MDM12] + HCAG_08246 [MMM1] -> HCAG_01882 [DNM1L]

## Genes
- HCAG_08094: hypothetical protein [K07203; EC 2.7.11.1]
- HCAG_01311: hypothetical protein [K11088]
- HCAG_02842: hypothetical protein [K11644]
- HCAG_01550: similar to intermembrane space AAA protease IAP-1 [K08955; EC 3.4.24.-]
- HCAG_05313: hypothetical protein [K11244]
- HCAG_02636: similar to protein kinase C [K02677; EC 2.7.11.13]
- HCAG_00181: similar to MAP kinase kinase [K08294; EC 2.7.12.2]
- HCAG_06189: mitogen-activated protein kinase MKC1 [K04464; EC 2.7.11.24]
- HCAG_00732: hypothetical protein [K11233]
- HCAG_02220: similar to map kinase kinase [K11227; EC 2.7.12.2]
- HCAG_03260: hypothetical protein [K04441; EC 2.7.11.24]
- HCAG_05236: hypothetical protein [K04441; EC 2.7.11.24]
- HCAG_08451: mitogen-activated protein kinase HOG1 [K04441; EC 2.7.11.24]
- HCAG_02763: casein kinase [K03097; EC 2.7.11.1]
- HCAG_03345: casein kinase II beta 2 subunit [K03115]
- HCAG_08946: casein kinase II beta subunit [K03115]
- HCAG_05966: hypothetical protein [K17969]
- HCAG_01882: similar to dynamin [K17065; EC 3.6.5.5]
- HCAG_00016: hypothetical protein [K08330]
- HCAG_01339: hypothetical protein [K17775]
- HCAG_02501: hypothetical protein [K17774]
- HCAG_02385: hypothetical protein [K17765]
- HCAG_08246: hypothetical protein [K17764]
- HCAG_07089: hypothetical protein [K08269; EC 2.7.11.1]
- HCAG_02898: hypothetical protein [K19717]
- HCAG_02259: hypothetical protein [K19708; EC 3.1.3.16, 3.1.3.43]
- HCAG_01271: hypothetical protein [K00889; EC 2.7.1.68]
- HCAG_03618: hypothetical protein [K18191]
- HCAG_02559: DNA polymerase gamma [K02332; EC 2.7.7.7]
- HCAG_04288: hypothetical protein [K17800]
- HCAG_01376: hypothetical protein [K11841; EC 3.4.19.12]
